EMBL GEMs Coriobacterium glomerans PW2: Tyrosine, Tryptophan, and Phenylalanine Metabolism
Organism: Coriobacterium glomerans PW2
12 reactions and 2 genes.
The model file names no subsystems; reactions are grouped by the subsystem or pathway that their identifiers have in BiGG, VMH, KEGG or MetaCyc, so a group may be only a fragment of its pathway.

1. Anthranilate phosphoribosyltransferase, EC 2.4.2.18
   Anthranilate + 5-Phospho-alpha-D-ribose 1-diphosphate → Diphosphate + N-(5-Phospho-D-ribosyl)anthranilate  (cytosol)

2. Phosphoribosylanthranilate isomerase (irreversible), EC 5.3.1.24
   N-(5-Phospho-D-ribosyl)anthranilate → 1-(2-Carboxyphenylamino)-1-deoxy-D-ribulose 5-phosphate  (cytosol)

3. Indole-3-glycerol-phosphate synthase, EC 4.1.1.48
   1-(2-Carboxyphenylamino)-1-deoxy-D-ribulose 5-phosphate + H+ → C'-(3-Indolyl)-glycerol 3-phosphate + CO2 + H2O  (cytosol)

4. Tryptophan synthase (indoleglycerol phosphate), EC 4.2.1.20
   C'-(3-Indolyl)-glycerol 3-phosphate → Glyceraldehyde 3-phosphate + Indole  (cytosol)

5. Tryptophan synthase (indole), EC 4.2.1.20
   Indole + L-Serine → H2O + L-Tryptophan  (cytosol)

6. Phenylalanine transaminase, EC 2.6.1.9
   2-Oxoglutarate + L-Phenylalanine ⇌ L-Glutamate + Phenylpyruvate  (cytosol)
   Genes: WP_013708403.1

7. Tyrosine transaminase, EC 2.6.1.1, 2.6.1.5, 2.6.1.57
   2-Oxoglutarate + L-Tyrosine ⇌ 3-(4-Hydroxyphenyl)pyruvate + L-Glutamate  (cytosol)
   Genes: WP_013708403.1

8. Shikimate kinase, EC 2.7.1.71
   ATP + Shikimate → ADP + H+ + Shikimate 5-phosphate  (cytosol)
   Genes: WP_013708849.1

9. 3-phosphoshikimate 1-carboxyvinyltransferase, EC 2.5.1.19
   Phosphoenolpyruvate + Shikimate 5-phosphate ⇌ 5-O-(1-Carboxyvinyl)-3-phosphoshikimate + Phosphate  (cytosol)

10. Chorismate synthase, EC 4.2.3.5
   5-O-(1-Carboxyvinyl)-3-phosphoshikimate → Chorismate + Phosphate  (cytosol)

11. Chorismate mutase, EC 5.4.99.5
   Chorismate → Prephenate  (cytosol)

12. Prephenate dehydratase, EC 4.2.1.91
   H+ + Prephenate → CO2 + H2O + Phenylpyruvate  (cytosol)

Genes: WP_013708403.1, WP_013708849.1